# Cytoskeleton organisation > plastid movement

Organism: Petunia axillaris
Source: MapMan bin assignment (PLAZA 5.0)

Cytoskeleton organisation > plastid movement > motility factor (CHUP) (1):
Peaxi162Scf00367g00736

Cytoskeleton organisation > plastid movement > accessory motility factor (KAC) (1):
Peaxi162Scf00778g00009

Cytoskeleton organisation > plastid movement > actin filament-bundling factor (THRUMIN) (1):
Peaxi162Scf00074g00633

Cytoskeleton organisation > plastid movement > actin stability factor (PMI1) (1):
Peaxi162Scf00463g00035

Cytoskeleton organisation > plastid movement > actin stability co-factor (PMIR) (3):
Peaxi162Scf00240g01425 Peaxi162Scf00724g00037 Peaxi162Scf01253g00021

Cytoskeleton organisation > plastid movement > actin filament reorganisation factor (JAC1) (1):
Peaxi162Scf00057g00427

Cytoskeleton organisation > plastid movement > WEB1-PMI2 actin filament reorganisation complex (4):
Peaxi162Scf00010g03010, Peaxi162Scf00252g00915, Peaxi162Scf00877g00001, Peaxi162Scf01073g00003

Identifier: 20.5
Parent bin: Cytoskeleton organisation
Child terms with annotated genes: Cytoskeleton organisation > plastid movement > motility factor (CHUP) (1); Cytoskeleton organisation > plastid movement > accessory motility factor (KAC) (1); Cytoskeleton organisation > plastid movement > actin filament-bundling factor (THRUMIN) (1); Cytoskeleton organisation > plastid movement > actin stability factor (PMI1) (1); Cytoskeleton organisation > plastid movement > actin stability co-factor (PMIR) (3); Cytoskeleton organisation > plastid movement > actin filament reorganisation factor (JAC1) (1); Cytoskeleton organisation > plastid movement > WEB1-PMI2 actin filament reorganisation complex (4)
